A KEGG organism pathway
Organism: Geosporobacter ferrireducens (Prokaryotes > Bacteria > Clostridia > Geosporobacter)
Derived from the reference map by orthology, which does not show that the pathway is active here.

[Interactions and regulation (reference wiring, genes placed by orthology)]
Gferi_08260 [bla2] inhibits beta-Lactam antibiotics.
beta-Lactam antibiotics inhibits Gferi_03030 [mrcA], Gferi_26280 [mrdA]/Gferi_26925 [mrdA] and the complex of Gferi_07240 [acrB] group (Gferi_07240 [acrB], Gferi_09030 [acrB], Gferi_11255 [acrB], Gferi_11395 [acrB], Gferi_12430 [acrB], Gferi_13380 [acrB], Gferi_16005 [acrB], Gferi_19965 [acrB], Gferi_21895 [acrB], Gferi_24930 [acrB]) + Gferi_07245 [acrA] group (Gferi_07245 [acrA], Gferi_09035 [acrA], Gferi_11260 [acrA], Gferi_11400 [acrA], Gferi_12435 [acrA], Gferi_13385 [acrA], Gferi_16000 [acrA], Gferi_19970 [acrA], Gferi_24925 [acrA]).
beta-Lactam antibiotics indirectly activates Gferi_08745 [oppA] group (Gferi_08745 [oppA], Gferi_09505 [oppA], Gferi_09935 [oppA], Gferi_13985 [oppA], Gferi_15590 [oppA], Gferi_22485 [oppA], Gferi_09525 [oppB], Gferi_22490 [oppB], Gferi_09520 [oppC], Gferi_22495 [oppC], Gferi_09515 [oppD], Gferi_22500 [oppD], Gferi_09510 [oppF], Gferi_22505 [oppF]).
beta-Lactam antibiotics activates Gferi_06755 [blaR1] group (Gferi_06755 [blaR1], Gferi_07710 [blaR1], Gferi_08265 [blaR1], Gferi_20285 [blaR1], Gferi_21355 [blaR1], Gferi_21575 [blaR1], Gferi_22165 [blaR1]).
Gferi_06755 [blaR1] group inhibits Gferi_06750 [blaI] group (Gferi_06750 [blaI], Gferi_07705 [blaI], Gferi_07980 [blaI], Gferi_08270 [blaI], Gferi_20280 [blaI], Gferi_21360 [blaI], Gferi_21580 [blaI], Gferi_22160 [blaI]).
Gferi_08745 [oppA] group indirectly activates Gferi_08855 [nagZ].
Gferi_08855 [nagZ] indirectly inhibits Gferi_06750 [blaI] group.

[Genes]
Gferi_08855: hypothetical protein [K01207; EC 3.2.1.52]
Gferi_08745: peptide ABC transporter substrate-binding protein [K15580]
Gferi_09505: peptide ABC transporter substrate-binding protein [K15580]
Gferi_09935: peptide ABC transporter substrate-binding protein [K15580]
Gferi_13985: peptide ABC transporter substrate-binding protein [K15580]
Gferi_15590: hypothetical protein [K15580]
Gferi_22485: hypothetical protein [K15580]
Gferi_09525: peptide ABC transporter permease [K15581]
Gferi_22490: peptide ABC transporter permease [K15581]
Gferi_09520: diguanylate cyclase [K15582]
Gferi_22495: diguanylate cyclase [K15582]
Gferi_09515: peptide ABC transporter ATP-binding protein [K15583]
Gferi_22500: peptide ABC transporter ATP-binding protein [K15583]
Gferi_09510: peptide ABC transporter ATP-binding protein [K10823]
Gferi_22505: oligopeptide ABC transporter ATP-binding protein OppF [K10823]
Gferi_06755: hypothetical protein [K02172]
Gferi_07710: hypothetical protein [K02172]
Gferi_08265: hypothetical protein [K02172]
Gferi_20285: hypothetical protein [K02172]
Gferi_21355: hypothetical protein [K02172]
Gferi_21575: hypothetical protein [K02172]
Gferi_22165: peptidase M56, BlaR1 [K02172]
Gferi_06750: BlaI/MecI/CopY family transcriptional regulator [K02171]
Gferi_07705: transcriptional regulator [K02171]
Gferi_07980: BlaI/MecI/CopY family transcriptional regulator [K02171]
Gferi_08270: transcriptional regulator [K02171]
Gferi_20280: transcriptional regulator [K02171]
Gferi_21360: hypothetical protein [K02171]
Gferi_21580: BlaI family transcriptional regulator [K02171]
Gferi_22160: BlaI family transcriptional regulator [K02171]
Gferi_07245: hypothetical protein [K03585]
Gferi_09035: efflux transporter periplasmic adaptor subunit [K03585]
Gferi_11260: hypothetical protein [K03585]
Gferi_11400: hypothetical protein [K03585]
Gferi_12435: hypothetical protein [K03585]
Gferi_13385: hypothetical protein [K03585]
Gferi_16000: hypothetical protein [K03585]
Gferi_19970: hypothetical protein [K03585]
Gferi_24925: hypothetical protein [K03585]
Gferi_07240: multidrug transporter [K18138]
Gferi_09030: multidrug ABC transporter [K18138]
Gferi_11255: hypothetical protein [K18138]
Gferi_11395: acriflavin resistance protein [K18138]
Gferi_12430: hypothetical protein [K18138]
Gferi_13380: hypothetical protein [K18138]
Gferi_16005: hypothetical protein [K18138]
Gferi_19965: hypothetical protein [K18138]
Gferi_21895: multidrug ABC transporter [K18138]
Gferi_24930: RND transporter [K18138]
Gferi_03030: hypothetical protein [K05366; EC 2.4.99.28, 3.4.16.4]
Gferi_26280: hypothetical protein [K05515; EC 3.4.16.4]
Gferi_26925: hypothetical protein [K05515; EC 3.4.16.4]
Gferi_08260: hypothetical protein [K17837; EC 3.5.2.6]

Name of this pathway: beta-Lactam resistance - Geosporobacter ferrireducens
KEGG pathway gfe01501
Class: Human Diseases > Drug resistance: antimicrobial

The beta-lactam antibiotics are the most widely used group of antibiotics, which exert their effect by interfering with the structural crosslinking of peptidoglycans in bacterial cell walls. Over the past decades, a rapid increase in the number of beta-lactam-resistant clinical isolates is observed. Bacterial resistance to beta-lactam antibiotics can be achieved by any of the following strategies: producing inactivating enzymes called beta-lactamases, altering the beta-lactam targets of penicillin-binding proteins (PBPs), reducing transport of beta-lactams into the periplasmic space via changes in porins, and using the mechanisms for exclusion of beta-lactams by way of efflux pumps. Resistance may result from intrinsic properties of organisms, through gene mutations, and through plasmid- and transposon-specified genes.

[Modules complete in this genome]
beta-Lactam resistance, Bla system (M00627)
